# Styrene degradation - Franconibacter pulveris
KEGG pathway fpul00643
Organism: Franconibacter pulveris (Prokaryotes > Bacteria > Enterobacteria > Franconibacter)
Genes are placed on KEGG's reference pathway by orthology. The organism may not use every step.
Class: Metabolism > Xenobiotics biodegradation and metabolism

Reactions:
* Lactoyl-CoA => (S)-Lactate. Lactoyl-CoA + Acetate <=> (S)-Lactate + Acetyl-CoA (R05508, EC 2.8.3.1). Catalysed by propionate CoA-transferase: ACBV55_19400.
* Acrylamide => Acrylic acid. Acrylic acid + Ammonia <=> Acrylamide + H2O (R05551, EC 3.5.1.4). Catalysed by amidase: ACBV55_05765.
* 2-Phenylacetamide => Phenylacetic acid. 2-Phenylacetamide + H2O <=> Phenylacetic acid + Ammonia (R02540, EC 3.5.1.4). Catalysed by amidase: ACBV55_05765.
